MapMan bin: Amino acid metabolism > biosynthesis > glutamate family > glutamate-derived amino acids > arginine > carbamoyl phosphate synthetase heterodimer > large subunit
Species: Setaria italica
Database: MapMan bin assignment (PLAZA 5.0)
Identifier: 4.1.1.1.2.1.1
Parent bin: Amino acid metabolism > biosynthesis > glutamate family > glutamate-derived amino acids > arginine > carbamoyl phosphate synthetase heterodimer

Genes assigned to this bin (2):
- Seita.4G038300
- Seita.5G205900
